# Cyanidium caldarium NIES-551

Carbohydrate-active enzymes of this genome, by CAZy family (locus or protein name [GenBank protein]).
Taxonomy ID: 2771
Lineage: cellular organisms; Eukaryota; Rhodophyta; Bangiophyceae; Cyanidiales; Cyanidiaceae; Cyanidium
Glycoside Hydrolases (GH) in 21 proteins; GlycosylTransferases (GT) in 54 proteins; Carbohydrate Esterases (CE) in 1 proteins; Auxiliary Activitys (AA) in 3 proteins; Carbohydrate-Binding Modules (CBM) in 12 proteins

GH13 (4): CdcalHa5_g4905.t1 [BHE93913.1]; CdcalHa5_g3317.t1 [BHE92325.1]; CdcalHa5_g3540.t1 (fragment) [BHE92548.1]; CdcalHa5_g326.t1 [BHE89334.1]
GH14 (2): CdcalHa5_g2371.t1 [BHE91379.1]; CdcalHa5_g2779.t1 [BHE91787.1]
GH15 (1): CdcalHa5_g3403.t1 [BHE92411.1]
GH31 (4): CdcalHa5_g3312.t1 (fragment) [BHE92320.1]; CdcalHa5_g1809.t1 [BHE90817.1]; CdcalHa5_g2094.t1 [BHE91102.1]; CdcalHa5_g2179.t1 [BHE91187.1]
GH35 (1): CdcalHa5_g1519.t1 [BHE90527.1]
GH36 (1): CdcalHa5_g4384.t1 [BHE93392.1]
GH37 (1): CdcalHa5_g2360.t1 [BHE91368.1]
GH47 (1): CdcalHa5_g800.t1 [BHE89808.1]
GH63 (1): CdcalHa5_g721.t1 [BHE89729.1]
GH85 (1): CdcalHa5_g1997.t1 [BHE91005.1]
GT1 (2): CdcalHa5_g3560.t1 [BHE92568.1]; CdcalHa5_g1811.t1 (fragment) [BHE90819.1]
GT2 (6): CdcalHa5_g3586.t1 [BHE92594.1]; CdcalHa5_g1308.t1 [BHE90316.1]; CdcalHa5_g3633.t1 [BHE92641.1]; CdcalHa5_g525.t1 [BHE89533.1]; CdcalHa5_g1008.t1 [BHE90016.1]; CdcalHa5_g2292.t1 [BHE91300.1]
GT4 (7): CdcalHa5_g1698.t1 [BHE90706.1]; CdcalHa5_g4385.t1 [BHE93393.1]; CdcalHa5_g3929.t1 [BHE92937.1]; CdcalHa5_g70.t1 [BHE89078.1]; CdcalHa5_g2885.t1 [BHE91893.1]; CdcalHa5_CHLp149 (Ycf82) [BHE94121.1]; CdcalHa5_g361.t1 [BHE89369.1]
GT5+CBM48 (1): CdcalHa5_g2259.t1 [BHE91267.1]
GT8 (2): CdcalHa5_g4260.t1 (fragment) [BHE93268.1]; CdcalHa5_g1455.t1 [BHE90463.1]
GT8+GT64 (1): CdcalHa5_g3759.t1 [BHE92767.1]
GT19 (1): CdcalHa5_g3782.t1 [BHE92790.1]
GT20 (4): CdcalHa5_g327.t1 [BHE89335.1]; CdcalHa5_g4101.t1 [BHE93109.1]; CdcalHa5_g3190.t1 [BHE92198.1]; CdcalHa5_g3862.t1 [BHE92870.1]
GT22 (2): CdcalHa5_g2056.t1 [BHE91064.1]; CdcalHa5_g3106.t1 [BHE92114.1]
GT24 (1): CdcalHa5_g2304.t1 [BHE91312.1]
GT28 (1): CdcalHa5_g341.t1 [BHE89349.1]
GT33 (1): CdcalHa5_g2913.t1 [BHE91921.1]
GT35 (1): CdcalHa5_g4341.t1 [BHE93349.1]
GT37 (1): CdcalHa5_g4687.t1 (fragment) [BHE93695.1]
GT39 (2): CdcalHa5_g3794.t1 (fragment) [BHE92802.1]; CdcalHa5_g3878.t1 [BHE92886.1]
GT49 (1): CdcalHa5_g2116.t1 (fragment) [BHE91124.1]
GT57 (2): CdcalHa5_g4707.t1 (fragment) [BHE93715.1]; CdcalHa5_g1615.t1 [BHE90623.1]
GT58 (1): CdcalHa5_g1378.t1 (fragment) [BHE90386.1]
GT66 (1): CdcalHa5_g1272.t1 [BHE90280.1]
GT69 (1): CdcalHa5_g3103.t1 (fragment) [BHE92111.1]
GT71 (1): CdcalHa5_g1328.t1 (fragment) [BHE90336.1]
GT77 (1): CdcalHa5_g4862.t1 [BHE93870.1]
GT83 (1): CdcalHa5_g4131.t1 [BHE93139.1]
GT90 (1): CdcalHa5_g131.t1 [BHE89139.1]
GT139 (3): CdcalHa5_g257.t1 [BHE89265.1]; CdcalHa5_g256.t1 [BHE89264.1]; CdcalHa5_g4238.t1 [BHE93246.1]
GTnc (7): CdcalHa5_g163.t1 [BHE89171.1]; CdcalHa5_g4036.t1 [BHE93044.1]; CdcalHa5_g3791.t1 [BHE92799.1]; CdcalHa5_g4926.t1 [BHE93934.1]; CdcalHa5_g252.t1 [BHE89260.1]; CdcalHa5_g862.t1 [BHE89870.1]; CdcalHa5_g4304.t1 [BHE93312.1]
CE11 (1): CdcalHa5_CHLp188 (LpxC) [BHE94160.1]
AA2 (1): CdcalHa5_g2146.t1 (fragment) [BHE91154.1]
AA3 (1): CdcalHa5_g1525.t1 [BHE90533.1]
AA6 (1): CdcalHa5_g1645.t1 [BHE90653.1]
CBM20 (2): CdcalHa5_g1393.t1 (fragment) [BHE90401.1]; CdcalHa5_g465.t1 [BHE89473.1]
CBM20+CBM20+GH77 (1): CdcalHa5_g1758.t1 [BHE90766.1]
CBM20+CBMnc (1): CdcalHa5_g684.t1 [BHE89692.1]
CBM48 (2): CdcalHa5_g4622.t1 [BHE93630.1]; CdcalHa5_g478.t1 [BHE89486.1]
CBM48+GH13 (3): CdcalHa5_g4780.t1 [BHE93788.1]; CdcalHa5_g2126.t1 [BHE91134.1]; CdcalHa5_g3838.t1 [BHE92846.1]
CBM66 (1): CdcalHa5_g589.t1 [BHE89597.1]